One subsystem of KBase model GCF_000011105.1, a genome-scale metabolic model of Pyrococcus horikoshii OT3: 12 reactions and 7 genes.
The model file names no subsystems; reactions are grouped by the subsystem or pathway that their identifiers have in BiGG, VMH, KEGG or MetaCyc, so a group may be only a fragment of its pathway.

reaction | equation | compartment | EC | gene rule | PMID
L-glutamate 5-semialdehyde dehydratase (spontaneous) | L-Glutamate5-semialdehyde → H2O + H+ + 1-Pyrroline-5-carboxylate | cytosol | - | - | -
4-Guanidinobutanamide amidohydrolase | H2O + 4-Guanidinobutanamide → NH3 + 4-Guanidinobutanoate | cytosol | 3.5.1.4 | PH_RS03020 | -
N2-Acetyl-L-ornithine amidohydrolase | H2O + N-Acetylornithine ⇌ Acetate + Ornithine | cytosol | 3.5.1.14, 3.5.1.16 | PH_RS01190 | -
Carbamoyl-phosphate:L-ornithine carbamoyltransferase | Ornithine + Carbamoylphosphate → Phosphate + H+ + Citrulline | cytosol | 2.1.3.3 | argF [PH_RS03425] | -
L-ornithine carboxy-lyase (putrescine-forming) | Ornithine + H+ → CO2 + Putrescine | cytosol | 4.1.1.17 | - | -
Agmatine amidinohydrolase | H2O + Agmatine → Urea + Putrescine | cytosol | 3.5.3.11 | speB [PH_RS00405] | -
N-acetyl-L-glutamate-5-semialdehyde:NADP+ 5-oxidoreductase (phosphrylating) | NADPH + H+ + n-acetylglutamyl-phosphate → NADP + Phosphate + 2-Acetamido-5-oxopentanoate | cytosol | 1.2.1.38 | argC [PH_RS08105] | -
Urea-1-carboxylate amidohydrolase | H2O + 3 H+ + Allophanate → 2 CO2 + 2 NH3 | cytosol | 3.5.1.54 | PH_RS04665 and pxpB [PH_RS04660] | -
L-Ornithine:2-oxo-acid aminotransferase | L-Glutamate + L-Glutamate5-semialdehyde → 2-Oxoglutarate + Ornithine | cytosol | 2.6.1.13 | - | -
L-1-Pyrroline-3-hydroxy-5-carboxylate:NAD+ oxidoreductase | NADH + H+ + 4-Hydroxy-L-glutamate → 2 H2O + NAD + 3-Hydroxy-L-1-pyrroline-5-carboxylate | cytosol | 1.5.1.12 | - | -
trans-4-Hydroxy-L-proline:NAD+ 5-oxidoreductase | NADH + 2 H+ + 3-Hydroxy-L-1-pyrroline-5-carboxylate → NAD + trans-4-Hydroxy-L-proline | cytosol | 1.5.1.2 | - | -
L-Proline,2-oxoglutarate:oxygen oxidoreductase (4-hydroxylating) | CO2 + Succinate + trans-4-Hydroxy-L-proline → O2 + 2-Oxoglutarate + L-Proline | cytosol | 1.14.11.2, 1.14.11.57 | - | -

Subsystem: Arginine and proline metabolism